Tetrahydrofolate biosynthesis in Niallia circulans

Class: Cofactor biosynthesis. Proteins placed by automatic annotation (unreviewed entries).

Sub-pathway: 2-amino-4-hydroxy-6-hydroxymethyl-7,8-dihydropteridine diphosphate from 7,8-dihydroneopterin triphosphate
Step 3 of 4: dihydroneopterin aldolase (EC 4.1.2.25). Genes: ABW02_21880 (A0A0J1I8F6)
  7,8-dihydroneopterin = 6-hydroxymethyl-7,8-dihydropterin + glycolaldehyde [RHEA:10540]
Step 4 of 4: 2-amino-4-hydroxy-6-hydroxymethyldihydropteridine diphosphokinase (EC 2.7.6.3). Genes: ABW02_21885 (A0A0J1KZM7)
  6-hydroxymethyl-7,8-dihydropterin + ATP = (7,8-dihydropterin-6-yl)methyl diphosphate + AMP + H(+) [RHEA:11412]

Sub-pathway: 7,8-dihydrofolate from 2-amino-4-hydroxy-6-hydroxymethyl-7,8-dihydropteridine diphosphate and 4-aminobenzoate
Step 1 of 2: dihydropteroate synthase (EC 2.5.1.15). Genes: ABW02_21875 (A0A0J1I8E8)
  (7,8-dihydropterin-6-yl)methyl diphosphate + 4-aminobenzoate = 7,8-dihydropteroate + diphosphate [RHEA:19949]

Sub-pathway: 5,6,7,8-tetrahydrofolate from 7,8-dihydrofolate
Step 1 of 1: dihydrofolate reductase (EC 1.5.1.3). Genes: ABW02_03095 (A0A0J1IPM6)
  (6S)-5,6,7,8-tetrahydrofolate + NADP(+) = 7,8-dihydrofolate + NADPH + H(+) [RHEA:15009]
